[NiFe] hydrogenase maturation in Photobacterium lipolyticum

Class: Protein modification. Proteins placed by automatic annotation (unreviewed entries).

Member. Genes: hypF (C9I89_14630, A0A2T3MW96)
  C-terminal L-cysteinyl-[HypE protein] + carbamoyl phosphate + ATP + H2O = C-terminal S-carboxamide-L-cysteinyl-[HypE protein] + AMP + phosphate + diphosphate + H(+) [RHEA:55636]
